Organism: Psorophora albipes. Proteins placed by automatic annotation (unreviewed entries).

Member: purine-nucleoside phosphorylase (EC 2.4.2.1). Genes: T1E281
  guanosine + phosphate = alpha-D-ribose 1-phosphate + guanine [RHEA:13233]
  inosine + phosphate = alpha-D-ribose 1-phosphate + hypoxanthine [RHEA:27646]
  2'-deoxyinosine + phosphate = 2-deoxy-alpha-D-ribose 1-phosphate + hypoxanthine [RHEA:27750]
  2'-deoxyguanosine + phosphate = 2-deoxy-alpha-D-ribose 1-phosphate + guanine [RHEA:27738]

Pathway: purine nucleoside salvage (purine metabolism) in Psorophora albipes.
